Reactions with no subsystem in Shewanella sp. (strain ANA-3) (part 2 of 6)
Subsystem of Path2Models BMID000000141152, a genome-scale metabolic model of Shewanella sp. (strain ANA-3). It holds 857 reactions and 617 genes.

- 2 H(+) + ascorbate + an oxidized electron acceptor <=> AH2 + Ascorbate radical in the intracellular. MNXR62255_i, no gene assigned.
- H(+) + formate + an oxidized electron acceptor <=> CO(2) + AH2 in the intracellular. formate:acceptor oxidoreductase (EC 1.1.99.33), encoded by MetaCyc_GJ9K_3412_MONOMER. KEGG R09481.
- AH2 + (2E)-3-[(3aS,4S,5R,7aS)-5-hydroxy-7a-methyl-1-oxo-octahydro-1H-inden-4-yl]prop-2-enoyl-CoA <=> 5-hydroxy-3-[(3aS,4S,5R,7aS)-7a-methyl-1,5-dioxo-octahydro-1H-inden-4-yl]propanoyl-CoA + an oxidized electron acceptor in the intracellular. MNXR62680_i (EC 1.3.99.-), no gene assigned.
- H(+) + NADPH + 3-[(3aS,4S,7aS)-7a-methyl-1,5-dioxo-octahydro-1H-inden-4-yl]propanoyl-CoA <=> 5-hydroxy-3-[(3aS,4S,5R,7aS)-7a-methyl-1,5-dioxo-octahydro-1H-inden-4-yl]propanoyl-CoA + NADP(+) in the intracellular. MNXR22342_i (EC 1.1.1.145), encoded by MetaCyc_GJ9K_2817_MONOMER.
- 1-pyrroline-3-hydroxy-5-carboxylate + NADP(+) + 2 H2O <=> NADPH + H(+) + 4-hydroxy-L-glutamate: C5H8NO5 in the intracellular. RXN-14050, encoded by MetaCyc_GJ9K_845_MONOMER.
- a (1'-hydroxy-3',5'-dioxo-2'-(3''-oxobutanoyl)cyclohexyl)-3,5-dioxohexanethioate-[PKS-acp] + NADPH <=> a (1',5'-dihydroxy-3'-oxo-2'-(3''-oxobutanoyl)cyclohexyl)-3,5-dioxohexanethioate-[PKS-acp] + NADP(+) in the intracellular. MNXR24381_i (EC 1.3.1.-), encoded by MetaCyc_GJ9K_580_MONOMER or MetaCyc_GJ9K_3493_MONOMER or MetaCyc_GJ9K_3713_MONOMER.
- H(+) + [protein]-disulfide + NADPH <=> [protein]-dithiol + NADP(+) in the intracellular. protein-dithiol:NADP+ oxidoreductase (EC 1.8.1.8), encoded by MetaCyc_GJ9K_3690_MONOMER. KEGG R03914.
- H(+) + NADPH + 3-oxo-docosapentaenoyl-CoA <=> NADP(+) + 3-hydroxy-docosapentaenoyl-CoA in the intracellular. MNXR62989_i (EC 1.1.1.100), encoded by MetaCyc_GJ9K_344_MONOMER or MetaCyc_GJ9K_2659_MONOMER or MetaCyc_GJ9K_2870_MONOMER.
- H(+) + a 3-oxo-glutaryl-[acp] methyl ester + NADPH <=> a 3R-hydroxyglutaryl-[acp] methyl ester + NADP(+) in the intracellular. MNXR21506_i (EC 1.1.1.100), encoded by MetaCyc_GJ9K_344_MONOMER or MetaCyc_GJ9K_2659_MONOMER or MetaCyc_GJ9K_2870_MONOMER.
- H(+) + NADPH + a 3-oxoacyl-[acp] <=> NADP(+) + a (3R)-3-hydroxyacyl-[acyl-carrier protein] in the intracellular. MNXR19616_i (EC 1.1.1.100), encoded by MetaCyc_GJ9K_344_MONOMER or MetaCyc_GJ9K_2571_MONOMER or MetaCyc_GJ9K_2659_MONOMER or MetaCyc_GJ9K_2870_MONOMER.
- H2O + a trans-2-enoyl-[acyl-carrier protein] <=> a (3R)-3-hydroxyacyl-[acyl-carrier protein] in the intracellular. MNXR19611_i (EC 4.2.1.59), encoded by MetaCyc_GJ9K_2571_MONOMER.
- H(+) + a 3-oxo-petroslinoyl-[acp] + NADPH <=> a (R)-3-hydroxypetroselinoyl-[acp] + NADP(+) in the intracellular. MNXR23888_i (EC 1.1.1.100), no gene assigned.
- a petrosel-2-enoyl-[acp] + H2O <=> a (R)-3-hydroxypetroselinoyl-[acp] in the intracellular. MNXR23889_i (EC 4.2.1.-), no gene assigned.
- H(+) + a cis-delta13-3-oxo-C32:1-[acp] + NADPH <=> a cis-delta13-3-hydroxyC32:1-[acp] + NADP(+) in the intracellular. MNXR64039_i (EC 1.1.1.100), no gene assigned.
- H(+) + a cis-delta15-3-oxo-C34:1-[acp] + NADPH <=> a cis-delta15-3-hydroxyC34:1-[acp] + NADP(+) in the intracellular. MNXR64051_i (EC 1.1.1.100), no gene assigned.
- H(+) + a cis,cis-delta19,37-3-oxo-C56:2-[acp] + NADPH <=> a cis,cis-delta19,37-3-hydroxy-C56:2-[acp] + NADP(+) in the intracellular. MNXR64059_i (EC 1.1.1.100), encoded by MetaCyc_GJ9K_344_MONOMER or MetaCyc_GJ9K_2659_MONOMER or MetaCyc_GJ9K_2870_MONOMER.
- H(+) + a cis,cis-delta15,27-3-oxo-C46:2-[acp] + NADPH <=> a cis,cis-delta15,27-3-hydroxyC46:2-[acp] + NADP(+) in the intracellular. MNXR64065_i (EC 1.1.1.100), encoded by MetaCyc_GJ9K_344_MONOMER or MetaCyc_GJ9K_2659_MONOMER or MetaCyc_GJ9K_2870_MONOMER.
- H(+) + a cis,cis-delta9,27-3-oxo-C46:2-[acp] + NADPH <=> a cis,cis-delta9,27-3-hydroxyC46:2-[acp] + NADP(+) in the intracellular. MNXR64073_i (EC 1.1.1.100), encoded by MetaCyc_GJ9K_344_MONOMER or MetaCyc_GJ9K_2659_MONOMER or MetaCyc_GJ9K_2870_MONOMER.
- H(+) + a cis-delta7-3-oxo-C26:1-[acp] + NADPH <=> a cis-delta7-3-hydroxyC26:1-[acp] + NADP(+) in the intracellular. MNXR64052_i (EC 1.1.1.100), no gene assigned.
- H(+) + NADPH + a 3-oxo-myristoyl-[acp] <=> NADP(+) + an (3R)-3-hydroxymyristoyl-[acp] in the intracellular. MNXR23878_i (EC 1.1.1.100), no gene assigned.
- H(+) + a cis,cis-delta13,31-3-oxo-C50:2-[acp] + NADPH <=> a cis,cis-delta13,31-3-hydroxy C50:2-[acp] + NADP(+) in the intracellular. MNXR64011_i (EC 1.1.1.100), encoded by MetaCyc_GJ9K_344_MONOMER or MetaCyc_GJ9K_2659_MONOMER or MetaCyc_GJ9K_2870_MONOMER.
- NADPH + a 3-oxo-behenoyl-[acp] <=> NADP(+) + a (R)-3-hydroxybehenoyl-[acp] in the intracellular. MNXR24442_i (EC 1.1.1.100), encoded by MetaCyc_GJ9K_344_MONOMER or MetaCyc_GJ9K_2659_MONOMER or MetaCyc_GJ9K_2870_MONOMER.
- H2O + a trans-docos-2-enoyl-[acp] <=> a (R)-3-hydroxybehenoyl-[acp] in the intracellular. MNXR24505_i (EC 4.2.1.-), no gene assigned.
- H(+) + a cis,cis-delta9,21-3-oxo-C40:2-[acp] + NADPH <=> a cis,cis-delta9,21-3-hydroxyC40:2-[acp] + NADP(+) in the intracellular. MNXR64037_i (EC 1.1.1.100), encoded by MetaCyc_GJ9K_344_MONOMER or MetaCyc_GJ9K_2659_MONOMER or MetaCyc_GJ9K_2870_MONOMER.
- H(+) + NADPH + a 3-oxo-decanoyl-[acp] <=> NADP(+) + an (R)-3-hydroxydecanoyl-[acp] in the intracellular. MNXR23871_i (EC 1.1.1.100), no gene assigned.
- H2O + a trans-Δ2-decenoyl-[acp] <=> an (R)-3-hydroxydecanoyl-[acp] in the intracellular. MNXR20342_i (EC 4.2.1.59), encoded by MetaCyc_GJ9K_2948_MONOMER.
- H(+) + a cis,cis-delta17,35-3-oxo-C54:2-[acp] + NADPH <=> a cis,cis-delta17,35-3-hydroxyC54:2-[acp] + NADP(+) in the intracellular. MNXR64025_i (EC 1.1.1.100), encoded by MetaCyc_GJ9K_344_MONOMER or MetaCyc_GJ9K_2659_MONOMER or MetaCyc_GJ9K_2870_MONOMER.
- H(+) + a cis,cis-delta5,17-3-oxo-C36:2-[acp] + NADPH <=> a cis,cis-delta5,17-3-hydroxyC36:2[acp] + NADP(+) in the intracellular. MNXR64058_i (EC 1.1.1.100), encoded by MetaCyc_GJ9K_344_MONOMER or MetaCyc_GJ9K_2659_MONOMER or MetaCyc_GJ9K_2870_MONOMER.
- H(+) + NADPH + a 3-oxo-dodecanoyl-[acp] <=> a (R)-3-hydroxydodecanoyl-[acp] + NADP(+) in the intracellular. MNXR23874_i (EC 1.1.1.100), no gene assigned.
- H2O + a trans dodec-2-enoyl-[acp] <=> a (R)-3-hydroxydodecanoyl-[acp] in the intracellular. MNXR23875_i (EC 4.2.1.59), encoded by MetaCyc_GJ9K_2571_MONOMER.
- H(+) + a cis,cis-delta11,23-3-oxo-C42:2-[acp] + NADPH <=> a cis,cis-delta11,23-3-hydroxyC42:2-[acp] + NADP(+) in the intracellular. MNXR64075_i (EC 1.1.1.100), encoded by MetaCyc_GJ9K_344_MONOMER or MetaCyc_GJ9K_2659_MONOMER or MetaCyc_GJ9K_2870_MONOMER.
- (4S)-4-hydroxy-2,3,4,5-tetrahydro-(2S)-dipicolinate + NADPH + H(+) <=> (S)-2,3,4,5-tetrahydrodipicolinate(2-) + NADP(+) + H2O in the intracellular. RXN-14014, encoded by MetaCyc_GJ9K_991_MONOMER.
- H(+) + NADPH + an acetoacetyl-[acp] <=> NADP(+) + a (R)-3-hydroxybutanoyl-[acp] in the intracellular. MNXR23861_i (EC 1.1.1.100), encoded by MetaCyc_GJ9K_344_MONOMER or MetaCyc_GJ9K_2571_MONOMER or MetaCyc_GJ9K_2659_MONOMER or MetaCyc_GJ9K_2870_MONOMER.
- H2O + a crotonyl-[acp] <=> a (R)-3-hydroxybutanoyl-[acp] in the intracellular. MNXR20006_i (EC 4.2.1.59), encoded by MetaCyc_GJ9K_2571_MONOMER.
- H(+) + NADPH + 3-oxo-eicosatrienoyl-CoA <=> NADP(+) + 3-hydroxy-eicosatrienoyl-CoA in the intracellular. MNXR62733_i (EC 1.1.1.100), encoded by MetaCyc_GJ9K_344_MONOMER or MetaCyc_GJ9K_2659_MONOMER or MetaCyc_GJ9K_2870_MONOMER.
- H(+) + NADPH + a 3-oxo-hexanoyl-[acp] <=> an (R)-3-hydroxyhexanoyl-[acp] + NADP(+) in the intracellular. MNXR23864_i (EC 1.1.1.100), no gene assigned.
- H2O + a trans hex-2-enoyl-[acp] <=> an (R)-3-hydroxyhexanoyl-[acp] in the intracellular. MNXR23865_i (EC 4.2.1.59), encoded by MetaCyc_GJ9K_2571_MONOMER.
- H(+) + a 3-oxo-cis-Δ9-hexadecenoyl-[acp] + NADPH <=> a 3R-hydroxy cis Δ9-hexadecenoyl-[acp] + NADP(+) in the intracellular. MNXR20969_i (EC 1.1.1.100), no gene assigned.
- a 3R-hydroxy cis Δ9-hexadecenoyl-[acp] <=> a trans-Δ3-cis-Δ9-hexadecenoyl-[acp] + H2O in the intracellular. MNXR20970_i (EC 4.2.1.59), no gene assigned.
- H(+) + a trans-Δ3-cis-Δ9-hexadecenoyl-[acp] + NADPH <=> NADP(+) + a palmitoleoyl-[acp] in the intracellular. MNXR20971_i (EC 1.3.1.10), no gene assigned.
- H2O + a palmitoleoyl-[acp] <=> H(+) + holo-[acyl-carrier protein] + palmitoleate in the intracellular. MNXR37888_i (EC 3.1.2.14), no gene assigned.
- a cis-delta11-3-oxo-C30:1-[acp] + CO(2) + holo-[acyl-carrier protein] <=> a cis-delta9-C28:1-[acp] + a malonyl-[acp] in the intracellular. MNXR64020_i (EC 2.3.1.41), encoded by MetaCyc_GJ9K_343_MONOMER or MetaCyc_GJ9K_346_MONOMER or MetaCyc_GJ9K_1539_MONOMER or MetaCyc_GJ9K_1645_MONOMER or MetaCyc_GJ9K_2658_MONOMER or MetaCyc_GJ9K_2661_MONOMER or MetaCyc_GJ9K_2820_MONOMER.
- a cis-delta5-C24:1-[acp] + a malonyl-[acp] <=> a cis-delta7-3-oxo-C26:1-[acp] + CO(2) + holo-[acyl-carrier protein] in the intracellular. MNXR64045_i (EC 2.3.1.41), encoded by MetaCyc_GJ9K_343_MONOMER or MetaCyc_GJ9K_346_MONOMER or MetaCyc_GJ9K_1539_MONOMER or MetaCyc_GJ9K_1645_MONOMER or MetaCyc_GJ9K_2658_MONOMER or MetaCyc_GJ9K_2661_MONOMER or MetaCyc_GJ9K_2820_MONOMER.
- CO(2) + a 3-oxo-palmitoyl-[acp] + holo-[acyl-carrier protein] <=> a myristoyl-[acp] + a malonyl-[acp] in the intracellular. MNXR37885_i (EC 2.3.1.41), encoded by MetaCyc_GJ9K_343_MONOMER or MetaCyc_GJ9K_346_MONOMER or MetaCyc_GJ9K_1539_MONOMER or MetaCyc_GJ9K_1645_MONOMER or MetaCyc_GJ9K_2658_MONOMER or MetaCyc_GJ9K_2661_MONOMER or MetaCyc_GJ9K_2820_MONOMER.
- H(+) + NADH(2-) + a trans tetradec-2-enoyl-[acp] <=> a myristoyl-[acp] + NAD(+) in the intracellular. MNXR23953_i (EC 1.3.1.9), no gene assigned.
- H(+) + a myristoyl-[acp] + malonyl-CoA <=> CoA + CO(2) + a 3-oxo-palmitoyl-[acp] in the intracellular. MNXR63797_i (EC 2.3.1.41), encoded by MetaCyc_GJ9K_2946_MONOMER or MetaCyc_GJ9K_343_MONOMER or MetaCyc_GJ9K_346_MONOMER or MetaCyc_GJ9K_1539_MONOMER or MetaCyc_GJ9K_1645_MONOMER or MetaCyc_GJ9K_2571_MONOMER or MetaCyc_GJ9K_2658_MONOMER or MetaCyc_GJ9K_2661_MONOMER or MetaCyc_GJ9K_2820_MONOMER.
- H(+) + NADPH + a 3-oxo-palmitoyl-[acp] <=> an (R)-3-hydroxypalmitoyl-[acp] + NADP(+) in the intracellular. MNXR23882_i (EC 1.1.1.100), no gene assigned.
- H2O + a trans hexadecenoyl-[acp] <=> an (R)-3-hydroxypalmitoyl-[acp] in the intracellular. MNXR20008_i (EC 4.2.1.59), no gene assigned.
- H(+) + NADPH + a 3-oxo-docosapentaenoyl [acp] <=> NADP(+) + 3R-hydroxy-docosapentaenoyl [acp] in the intracellular. MNXR62742_i (EC 1.1.1.100), no gene assigned.
- H(+) + a cis,cis-delta7,25-3-oxo-C44:2-[acp] + NADPH <=> a cis,cis-delta7,25-3-hydroxyC44:2-[acp] + NADP(+) in the intracellular. MNXR64056_i (EC 1.1.1.100), encoded by MetaCyc_GJ9K_344_MONOMER or MetaCyc_GJ9K_2659_MONOMER or MetaCyc_GJ9K_2870_MONOMER.
- H(+) + 3alpha,12alpha-dihydroxy-7-oxo-5beta-cholanate + NADPH <=> 7-epicholate + NADP(+) in the intracellular. MNXR9994_i (EC 1.1.1.201), no gene assigned.
- H(+) + a cis-delta5-3-oxo-C24:1-[acp] + NADPH <=> a cis-delta5-3-hydroxyC24:1-[acp] + NADP(+) in the intracellular. MNXR64080_i (EC 1.1.1.100), no gene assigned.
- H(+) + 3alpha,7alpha-dihydroxy-12-oxo-5beta-cholanate + NADPH <=> 3alpha,7alpha,12beta-trihydroxy-5beta-cholanate + NADP(+) in the intracellular. 12beta-hydroxysteroid:NADP+ 12-oxidoreductase (EC 1.1.1.238), no gene assigned. KEGG R03495.
- H(+) + a 3-oxo-stearoyl-[acp] + NADPH <=> a (R)-3-hydroxystearoyl-[acp] + NADP(+) in the intracellular. MNXR23932_i (EC 1.1.1.100), no gene assigned.
- a trans-octadec-2-enoyl-[acp] + H2O <=> a (R)-3-hydroxystearoyl-[acp] in the intracellular. MNXR23933_i (EC 4.2.1.59), no gene assigned.
- H(+) + 3alpha,7alpha-dihydroxy-12-oxo-5beta-cholanate + NADPH <=> cholate + NADP(+) in the intracellular. 3alpha,7alpha,12alpha-trihydroxy-5beta-cholanate:NADP+ 12-oxidoreductase (EC 1.1.1.176), no gene assigned. KEGG R02793.
- H(+) + NADH(2-) + 3-dehydrocholate <=> cholate + NAD(+) in the intracellular. MNXR21502_i (EC 1.1.1.-), no gene assigned.
- H(+) + NADH(2-) + 3alpha,12alpha-dihydroxy-7-oxo-5beta-cholanate <=> cholate + NAD(+) in the intracellular. 3alpha,7alpha,12alpha-Trihydroxy-5beta-cholanate:NAD+ 7-oxidoreductase (EC 1.1.1.159), encoded by MetaCyc_GJ9K_2659_MONOMER. KEGG R02792.
- q-10-formyldihydrofolate: C20H19N7O7 + NADH(2-) + H(+) <=> 10-formyltetrahydrofolate(2-) + NAD(+) in the intracellular. RXN-13909, encoded by MetaCyc_GJ9K_902_MONOMER.
- (6S)-5,6,7,8-tetrahydrofolate + N-formylmethionyl-tRNA(fMet) <=> 10-formyltetrahydrofolate(2-) + L-methionyl-tRNA(fMet) in the intracellular. MNXR62026_i (EC 2.1.2.9), encoded by MetaCyc_GJ9K_34_MONOMER.
- 2 H(+) + NADH(2-) + sirohydrochlorin <=> H(+) + precorrin-2(7-) + NAD(+) in the intracellular. MNXR61936_i (EC 1.3.1.76), encoded by MetaCyc_GJ9K_1505_MONOMER.
- H(+) + precorrin-3A(7-) + S-adenosyl-L-homocysteine <=> S-adenosyl-L-methionine + precorrin-2(7-) in the intracellular. MNXR4115_i (EC 2.1.1.130), encoded by MetaCyc_GJ9K_888_MONOMER.
- 4 H(+) + cobalt-precorrin-2 <=> precorrin-2(7-) + Co(2+) in the intracellular. MNXR63613_i (EC 4.99.1.3), no gene assigned.
- H(+) + S-adenosyl-L-homocysteine + menaquinol-8 <=> S-adenosyl-L-methionine + 2-demethylmenaquinol-8 in the intracellular. MNXR710_i (EC 2.1.1.163), encoded by MetaCyc_GJ9K_3838_MONOMER.
- H(+) + menaquinol-11 + S-adenosyl-L-homocysteine <=> S-adenosyl-L-methionine + demethylmenaquinol-11 in the intracellular. MNXR23774_i (EC 2.1.1.163), encoded by MetaCyc_GJ9K_3838_MONOMER.
- H(+) + menaquinol-13 + S-adenosyl-L-homocysteine <=> S-adenosyl-L-methionine + demethylmenaquinol-13 in the intracellular. MNXR23778_i (EC 2.1.1.163), encoded by MetaCyc_GJ9K_3838_MONOMER.
- H(+) + menaquinol-12 + S-adenosyl-L-homocysteine <=> S-adenosyl-L-methionine + demethylmenaquinol-12 in the intracellular. MNXR23775_i (EC 2.1.1.163), encoded by MetaCyc_GJ9K_3838_MONOMER.
- H(+) + menaquinone-7 + S-adenosyl-L-homocysteine <=> demethylmenaquinone-7 + S-adenosyl-L-methionine in the intracellular. MNXR23690_i (EC 2.1.1.163), no gene assigned.
- S-adenosyl-L-methionine + a reduced flavodoxin + a [formate C acetyltransferase]-glycine <=> a [formate C acetyltransferase]-glycin -2-yl radical + a flavodoxin semiquinone + 5'-deoxyadenosine + L-methionine zwitterion in the intracellular. MNXR49917_i (EC 1.97.1.4), encoded by MetaCyc_GJ9K_1618_MONOMER.
- H(+) + biotin + 2 5'-deoxyadenosine + 2 L-methionine zwitterion + an unsulfurated sulfur acceptor <=> dethiobiotin(1-) + 2 S-adenosyl-L-methionine + S-sulfanyl-[acceptor] in the intracellular. MNXR49040_i (EC 2.8.1.6), encoded by MetaCyc_GJ9K_2615_MONOMER or MetaCyc_GJ9K_731_MONOMER.
- an L-cysteine desulfurase + S-sulfanyl-[acceptor] <=> an [L-cysteine desulfurase]-S-sulfanyl-L-cysteine + a sulfur acceptor in the intracellular. MNXR49618_i, encoded by MetaCyc_GJ9K_2373_MONOMER or MetaCyc_GJ9K_834_MONOMER.
- a carboxy-adenylated small subunit of molybdopterin synthase + an [L-cysteine desulfurase]-S-sulfanyl-L-cysteine <=> a thiocarboxylated small subunit of molybdopterin synthase + AMP + an L-cysteine desulfurase in the intracellular. MNXR22178_i (EC 2.8.1.11), no gene assigned.
- 2 a small subunit of molybdopterin synthase + molybdopterin(3-) <=> 2 a thiocarboxylated small subunit of molybdopterin synthase + precursor Z + H2O in the intracellular. MNXR63500_i (EC 2.8.1.12), encoded by MetaCyc_GJ9K_293_MONOMER or MetaCyc_GJ9K_294_MONOMER.
- diphosphate(3-) + precursor Z <=> GTP in the intracellular. MNXR9544_i (EC 4.1.99.18), encoded by MetaCyc_GJ9K_291_MONOMER.
- L-cysteine zwitterion + an L-cysteine desulfurase <=> L-alanine zwitterion + an [L-cysteine desulfurase]-S-sulfanyl-L-cysteine in the intracellular. MNXR24160_i (EC 2.8.1.7), encoded by MetaCyc_GJ9K_2373_MONOMER or MetaCyc_GJ9K_834_MONOMER.
- AMP + an L-cysteine desulfurase + a thiocarboxy-adenylated-[ThiS-Protein] <=> an [L-cysteine desulfurase]-S-sulfanyl-L-cysteine + a carboxy-adenylated-[ThiS sulfur-carrier protein] in the intracellular. MNXR22265_i, no gene assigned.
- a ThiI sulfur-carrier protein + AMP + a thiocarboxy-adenylated-[ThiS-Protein] <=> a [ThiI sulfur-carrier protein]-S-sulfanylcysteine + a carboxy-adenylated-[ThiS sulfur-carrier protein] in the intracellular. MNXR24016_i, no gene assigned.
- L-cysteine zwitterion + a [ThiI sulfur-carrier protein]-L-cysteine <=> a [ThiI sulfur-carrier protein]-S-sulfanylcysteine + L-alanine zwitterion in the intracellular. MNXR49832_i (EC 2.8.1.7), encoded by MetaCyc_GJ9K_2373_MONOMER or MetaCyc_GJ9K_834_MONOMER.
- H(+) + L-cysteine zwitterion + a sulfur acceptor <=> L-alanine zwitterion + S-sulfanyl-[acceptor] in the intracellular. MNXR62633_i (EC 2.8.1.7), encoded by MetaCyc_GJ9K_2373_MONOMER or MetaCyc_GJ9K_834_MONOMER.
- H(+) + S-adenosyl-L-homocysteine + 5'-deoxyadenosine + L-methionine zwitterion + an unsulfurated sulfur acceptor + 2-methylthio-N-6-isopentyl adenosine-37 tRNA <=> 2 S-adenosyl-L-methionine + N-6-isopentyl adenosine-37 tRNA + S-sulfanyl-[acceptor] in the intracellular. MNXR49860_i (EC 2.8.1.-), encoded by MetaCyc_GJ9K_1034_MONOMER.
- H(+) + S-adenosyl-L-homocysteine + a protein L-β-isoaspartate α-methyl ester <=> S-adenosyl-L-methionine + a [protein]-L-β-isoaspartate in the intracellular. MNXR19361_i (EC 2.1.1.77), encoded by MetaCyc_GJ9K_1158_MONOMER.
- S-adenosyl-L-homocysteine + a protein containing methylthiolated aspartate <=> S-adenosyl-L-methionine + protein polypeptide chain in the intracellular. MNXR63937_i, encoded by MetaCyc_GJ9K_3740_MONOMER.
- ATP + protein polypeptide chain <=> a phosphoprotein + ADP in the intracellular. ATP:protein phosphotransferase (EC 2.7.1.13, 2.7.11.1, 2.7.11.10, 2.7.11.11, 2.7.11.12, 2.7.11.13, 2.7.11.17, 2.7.11.21, 2.7.11.22, 2.7.11.24, 2.7.11.25, 2.7.11.30, 2.7.11.8, 2.7.11.9, 2.7.12.1, 2.7.12.2), encoded by MetaCyc_GJ9K_599_MONOMER or MetaCyc_GJ9K_1697_MONOMER or MetaCyc_GJ9K_1716_MONOMER or MetaCyc_GJ9K_3697_MONOMER or MetaCyc_GJ9K_3962_MONOMER. KEGG R00162.
- H2O + a phosphoprotein <=> protein polypeptide chain + phosphate in the intracellular. Phosphoprotein phosphohydrolase (EC 3.1.3.16), encoded by MetaCyc_GJ9K_1487_MONOMER. KEGG R00164.
- H2O + protein polypeptide chain <=> a peptide in the intracellular. MNXR61807_i (EC 3.4.24.-, 3.4.24.55, 3.4.24.76, 3.4.24.77), encoded by MetaCyc_GJ9K_1594_MONOMER.
- protein polypeptide chain <=> a peptide in the intracellular. MNXR61742_i (EC 3.4.11.15, 3.4.11.20, 3.4.11.21, 3.4.11.3, 3.4.11.6, 3.4.18.1, 3.4.21.-, 3.4.21.1, 3.4.21.10, 3.4.21.100, 3.4.21.102, 3.4.21.103, 3.4.21.106, 3.4.21.107, 3.4.21.108, 3.4.21.109, 3.4.21.112, 3.4.21.117, 3.4.21.118, 3.4.21.12, 3.4.21.19, 3.4.21.2, 3.4.21.20, 3.4.21.25, 3.4.21.26, 3.4.21.3, 3.4.21.34, 3.4.21.35, 3.4.21.36, 3.4.21.37, 3.4.21.39, 3.4.21.4, 3.4.21.48, 3.4.21.49, 3.4.21.50, 3.4.21.53, 3.4.21.57, 3.4.21.59, 3.4.21.61, 3.4.21.62, 3.4.21.63, 3.4.21.64, 3.4.21.65, 3.4.21.66, 3.4.21.67, 3.4.21.70, 3.4.21.71, 3.4.21.76, 3.4.21.78, 3.4.21.79, 3.4.21.80, 3.4.21.81, 3.4.21.82, 3.4.21.90, 3.4.21.91, 3.4.21.92, 3.4.21.93, 3.4.21.94, 3.4.21.96, 3.4.21.97, 3.4.21.99, 3.4.22.1, 3.4.22.10, 3.4.22.15, 3.4.22.16, 3.4.22.2, 3.4.22.25, 3.4.22.27, 3.4.22.3, 3.4.22.30, 3.4.22.31, 3.4.22.32, 3.4.22.33, 3.4.22.34, 3.4.22.35, 3.4.22.37, 3.4.22.38, 3.4.22.39, 3.4.22.41, 3.4.22.42, 3.4.22.43, 3.4.22.44, 3.4.22.46, 3.4.22.47, 3.4.22.48, 3.4.22.50, 3.4.22.51, 3.4.22.52, 3.4.22.6, 3.4.22.67, 3.4.22.7, 3.4.22.8, 3.4.23.1, 3.4.23.12, 3.4.23.16, 3.4.23.18, 3.4.23.19, 3.4.23.2, 3.4.23.20, 3.4.23.21, 3.4.23.22, 3.4.23.23, 3.4.23.24, 3.4.23.25, 3.4.23.26, 3.4.23.28, 3.4.23.29, 3.4.23.3, 3.4.23.30, 3.4.23.31, 3.4.23.32, 3.4.23.34, 3.4.23.40, 3.4.23.41, 3.4.23.42, 3.4.23.44, 3.4.23.47, 3.4.23.49, 3.4.23.5, 3.4.24.1, 3.4.24.11, 3.4.24.12, 3.4.24.15, 3.4.24.17, 3.4.24.18, 3.4.24.20, 3.4.24.21, 3.4.24.22, 3.4.24.23, 3.4.24.24, 3.4.24.25, 3.4.24.26, 3.4.24.27, 3.4.24.28, 3.4.24.29, 3.4.24.30, 3.4.24.31, 3.4.24.33, 3.4.24.34, 3.4.24.35, 3.4.24.36, 3.4.24.37, 3.4.24.38, 3.4.24.39, 3.4.24.40, 3.4.24.41, 3.4.24.42, 3.4.24.43, 3.4.24.44, 3.4.24.45, 3.4.24.46, 3.4.24.47, 3.4.24.48, 3.4.24.49, 3.4.24.50, 3.4.24.51, 3.4.24.52, 3.4.24.53, 3.4.24.54, 3.4.24.6, 3.4.24.60, 3.4.24.61, 3.4.24.62, 3.4.24.63, 3.4.24.65, 3.4.24.66, 3.4.24.67, 3.4.24.69, 3.4.24.72, 3.4.24.73, 3.4.24.74, 3.4.24.78, 3.4.24.81, 3.4.24.83, 3.4.24.85, 3.4.25.1, 5.3.4.1), encoded by MetaCyc_GJ9K_1594_MONOMER or MetaCyc_GJ9K_1856_MONOMER or MetaCyc_GJ9K_2494_MONOMER or MetaCyc_GJ9K_3826_MONOMER or MetaCyc_GJ9K_1125_MONOMER or MetaCyc_GJ9K_715_MONOMER or MetaCyc_GJ9K_2786_MONOMER or MetaCyc_GJ9K_2763_MONOMER or MetaCyc_GJ9K_2637_MONOMER.
- oligopeptide <=> a peptide in the intracellular. MNXR61783_i (EC 3.4.21.83, 3.4.24.16, 3.4.24.70), encoded by MetaCyc_GJ9K_4178_MONOMER or MetaCyc_GJ9K_1594_MONOMER or MetaCyc_GJ9K_140_MONOMER.
- H2O + polypeptide <=> a peptide + dipeptide in the intracellular. MNXR61757_i (EC 3.4.14.5), encoded by MetaCyc_GJ9K_674_MONOMER.
- H2O + oligopeptide <=> a peptide + dipeptide in the intracellular. MNXR61756_i (EC 3.4.14.2, 3.4.14.4, 3.4.15.1, 3.4.15.4, 3.4.15.5), encoded by MetaCyc_GJ9K_2080_MONOMER or MetaCyc_GJ9K_1457_MONOMER or MetaCyc_GJ9K_1655_MONOMER or MetaCyc_GJ9K_2588_MONOMER.
- a cleaved type IV prepillin + a peptide <=> a type IV prepillin in the intracellular. MNXR61801_i (EC 3.4.23.43), encoded by MetaCyc_GJ9K_438_MONOMER.
- H2O + protein polypeptide chain <=> an L-amino acid + a peptide in the intracellular. MNXR61741_i (EC 3.4.11.-, 3.4.11.13, 3.4.11.22, 3.4.11.23), encoded by MetaCyc_GJ9K_3516_MONOMER.
- an L-amino acid + L-aspartate(1-) <=> a dipetide with aspartate at N-terminal + H2O in the intracellular. MNXR36924_i (EC 3.4.13.21), encoded by MetaCyc_GJ9K_2609_MONOMER.
- 5-L-glutamyl amino acid + a peptide <=> a (5-L-glutamyl)-L-peptide + an L-amino acid in the intracellular. MNXR61958_i (EC 2.3.2.2), encoded by MetaCyc_GJ9K_3628_MONOMER or MetaCyc_GJ9K_2583_MONOMER.
- L-proline + an L-amino acid <=> a dipeptide with proline at carboxy terminal + H2O in the intracellular. MNXR36926_i (EC 3.4.13.9), encoded by MetaCyc_GJ9K_25_MONOMER.
- H2O + a peptide <=> an L-amino acid + a peptide in the intracellular. MNXR61739_i (EC 3.4.11.1, 3.4.11.14, 3.4.11.16, 3.4.11.9, 3.4.16.5, 3.4.17.1, 3.4.17.18, 3.4.17.19), encoded by MetaCyc_GJ9K_3113_MONOMER.
- L-proline + a peptide <=> a L-prolyl peptide + H2O in the intracellular. MNXR61747_i (EC 3.4.11.5), encoded by MetaCyc_GJ9K_1556_MONOMER or MetaCyc_GJ9K_329_MONOMER.
- H2O + a protein with N-terminal methionine <=> L-methionine zwitterion + a peptide in the intracellular. MNXR61744_i (EC 3.4.11.18), encoded by MetaCyc_GJ9K_2922_MONOMER or MetaCyc_GJ9K_3344_MONOMER.
- thioredoxin + a protein-L-methionine-(R)-S-oxide <=> thioredoxin disulfide + H2O + L-methionine zwitterion in the intracellular. MNXR61474_i (EC 1.8.4.12), encoded by MetaCyc_GJ9K_2218_MONOMER.
- H(+) + acetate + L-methionine zwitterion <=> methanethiol + O-acetyl-L-homoserine zwitterion in the intracellular. O-acetyl-L-homoserine:methanethiol 3-amino-3-carboxypropyltransferase (EC 2.5.1.49, 4.2.99.10), encoded by MetaCyc_GJ9K_955_MONOMER. KEGG R00651.
- 1-methylthio-xylulose 5-phosphate: C6H11O7PS + 2 H(+) <=> 1-deoxy-D-xylulose 5-phosphate(2-) + methanethiol in the intracellular. RXN-14007, no gene assigned.
- 2 CO(2) + methanethiol + ethene <=> 4-methylthio-2-oxobutanoate + hydroxyl in the intracellular. MNXR62620_i, no gene assigned.
- H(+) + Fe(2+) + hydrogen peroxide <=> Fe(3+) + H2O + hydroxyl in the intracellular. MNXR62621_i, no gene assigned.
- H(+) + 8-oxo-dGTP <=> dGTP(3-) + hydroxyl in the intracellular. MNXR62372_i, no gene assigned.
- H(+) + 8-oxo-GTP <=> GTP + hydroxyl in the intracellular. MNXR62371_i, no gene assigned.
- H2O + dGTP(3-) + an oxidized flavodoxin <=> a reduced flavodoxin + GTP in the intracellular. MNXR24366_i, no gene assigned.
- H2O + dCTP(3-) + an oxidized flavodoxin <=> a reduced flavodoxin + CTP(3-) in the intracellular. MNXR24363_i, no gene assigned.
- H2O + an oxidized flavodoxin + dUTP(3-) <=> UTP (3-) + a reduced flavodoxin in the intracellular. MNXR24364_i, no gene assigned.
- H2O + dATP + an oxidized flavodoxin <=> ATP + a reduced flavodoxin in the intracellular. MNXR24365_i, no gene assigned.
- diphosphate(3-) + a uridylylated PII protein <=> a PII protein + UTP (3-) in the intracellular. MNXR24870_i (EC 2.7.7.59), encoded by MetaCyc_GJ9K_2923_MONOMER.
- H(+) + 2 H(+) + UMP(2-) + 2 phosphate <=> UTP (3-) + 2 H2O in the intracellular. MNXR14429_i (EC 3.1.3.2, 3.6.1.29, 3.6.1.5), no gene assigned.
- H(+) + diphosphate(3-) + CMP-N-acetyl-beta-neuraminate <=> CTP(3-) + N-acetylneuraminate in the intracellular. MNXR63849_i (EC 2.7.7.43), no gene assigned.
- H2O + N-acetyl-alpha-D-mannosamine + phosphoenolpyruvate <=> phosphate + N-acetylneuraminate in the intracellular. MNXR62044_i (EC 2.5.1.56), encoded by MetaCyc_GJ9K_1352_MONOMER.
- H(+) + a 1,2-diacylglycerol-3-phosphate + CTP(3-) <=> diphosphate(3-) + a CDP-2,3,4-saturated-diacylglycerol in the intracellular. MNXR63932_i (EC 2.7.7.41), encoded by MetaCyc_GJ9K_2915_MONOMER.
- 2 diphosphate(3-) + c-di-GMP(2-) <=> 2 GTP in the intracellular. GTP:GTP guanylyltransferase (EC 2.7.7.65), encoded by MetaCyc_GJ9K_22_MONOMER or MetaCyc_GJ9K_286_MONOMER or MetaCyc_GJ9K_325_MONOMER or MetaCyc_GJ9K_367_MONOMER or MetaCyc_GJ9K_397_MONOMER or MetaCyc_GJ9K_575_MONOMER or MetaCyc_GJ9K_591_MONOMER or MetaCyc_GJ9K_645_MONOMER or MetaCyc_GJ9K_773_MONOMER or MetaCyc_GJ9K_894_MONOMER or MetaCyc_GJ9K_1070_MONOMER or MetaCyc_GJ9K_1106_MONOMER or MetaCyc_GJ9K_2030_MONOMER or MetaCyc_GJ9K_2260_MONOMER or MetaCyc_GJ9K_2299_MONOMER or MetaCyc_GJ9K_2320_MONOMER or MetaCyc_GJ9K_2526_MONOMER or MetaCyc_GJ9K_2531_MONOMER or MetaCyc_GJ9K_2579_MONOMER or MetaCyc_GJ9K_2644_MONOMER or MetaCyc_GJ9K_2721_MONOMER or MetaCyc_GJ9K_2862_MONOMER or MetaCyc_GJ9K_2903_MONOMER or MetaCyc_GJ9K_2976_MONOMER or MetaCyc_GJ9K_2990_MONOMER or MetaCyc_GJ9K_3052_MONOMER or MetaCyc_GJ9K_3473_MONOMER or MetaCyc_GJ9K_3551_MONOMER or MetaCyc_GJ9K_3602_MONOMER or MetaCyc_GJ9K_3846_MONOMER or MetaCyc_GJ9K_3974_MONOMER. KEGG R08057.
- 2 H(+) + diphosphate(3-) + AMP + a [tRNAIle2]-2-lysidine34 <=> a [tRNAIle2]-cytidine34 + ATP + L-lysinium(1+) in the intracellular. MNXR63196_i (EC 6.3.4.19), encoded by MetaCyc_GJ9K_2904_MONOMER.
- a carboxy-adenylated small subunit of molybdopterin synthase + diphosphate(3-) <=> a small subunit of molybdopterin synthase + ATP in the intracellular. MNXR21418_i (EC 2.7.7.80), no gene assigned.
- H(+) + ATP + molybdopterin(3-) <=> diphosphate(3-) + adenylyl-molybdopterin in the intracellular. MNXR63502_i (EC 2.7.7.75), encoded by MetaCyc_GJ9K_4208_MONOMER.
- H(+) + molybdic acid + adenylyl-molybdopterin <=> 3 H(+) + AMP + H2O + MoO2-molybdopterin cofactor in the intracellular. adenylyl-molybdopterin:molybdate molybdate transferase (AMP-forming) (EC 2.10.1.1), encoded by MetaCyc_GJ9K_4208_MONOMER. KEGG R09735.
- H(+) + MoO2-molybdopterin cofactor + GTP <=> diphosphate(3-) + Mo(VI)-molybdopterin guanine dinucleotide in the intracellular. MNXR63860_i (EC 2.7.7.77), encoded by MetaCyc_GJ9K_4207_MONOMER.
- diphosphate(3-) + AMP + deoxyribonucleotide <=> deoxyribonucleotide + ATP + (deoxynucleotides)(m) in the intracellular. MNXR61937_i (EC 6.5.1.1), encoded by MetaCyc_GJ9K_2496_MONOMER.
- diphosphate(3-) + AMP + α-linolenoyl-CoA <=> CoA + ATP + alpha-linolenate in the intracellular. MNXR55347_i (EC 6.2.1.3), encoded by MetaCyc_GJ9K_2481_MONOMER.
- diphosphate(3-) + AMP + a 2,3,4-saturated fatty acyl CoA <=> CoA + ATP + a 2,3,4-saturated fatty acid in the intracellular. MNXR61858_i (EC 6.2.1.3), encoded by MetaCyc_GJ9K_2481_MONOMER.
- H2O + fatty aldehyde + NAD(+) <=> 2 H(+) + NADH(2-) + a 2,3,4-saturated fatty acid in the intracellular. MNXR64144_i (EC 1.2.1.-), no gene assigned.
- H2O + a 2,3,4-saturated fatty acyl CoA <=> H(+) + CoA + a 2,3,4-saturated fatty acid in the intracellular. MNXR64197_i (EC 3.1.2.2), no gene assigned.
- H(+) + NADH(2-) + 2-methylacetoacetyl-CoA(4-) <=> 2-methyl-3-hydroxybutyryl-CoA + NAD(+) in the intracellular. MNXR61443_i (EC 1.1.1.178), encoded by MetaCyc_GJ9K_2870_MONOMER.
- H2O + 2-methylbut-2-enoyl-CoA <=> 2-methyl-3-hydroxybutyryl-CoA in the intracellular. MNXR64201_i (EC 4.2.1.17), encoded by MetaCyc_GJ9K_2872_MONOMER or MetaCyc_GJ9K_593_MONOMER or MetaCyc_GJ9K_746_MONOMER or MetaCyc_GJ9K_2873_MONOMER.
- CoA + 4-methyl-2-oxopentanoate + NAD(+) <=> NADH(2-) + CO(2) + isovaleryl-CoA in the intracellular. MNXR61624_i (EC 1.2.1.-), encoded by MetaCyc_GJ9K_449_MONOMER.
- an oxidized electron-transfer flavoprotein + isovaleryl-CoA <=> a reduced electron-transfer flavoprotein + 3-methylcrotonyl-CoA in the intracellular. MNXR63858_i (EC 1.3.8.4), encoded by MetaCyc_GJ9K_1750_MONOMER.
- an oxidized electron-transfer flavoprotein + decanoyl-CoA <=> a reduced electron-transfer flavoprotein + trans-dec-2-enoyl-CoA in the intracellular. MNXR63112_i (EC 1.3.8.7), encoded by MetaCyc_GJ9K_2239_MONOMER or MetaCyc_GJ9K_2416_MONOMER.
- an oxidized electron-transfer flavoprotein + a medium-chain 2,3,4-saturated fatty acyl CoA <=> a reduced electron-transfer flavoprotein + a medium-chain trans-2,3-dehydroacyl-CoA in the intracellular. MNXR62459_i (EC 1.3.8.7), encoded by MetaCyc_GJ9K_2239_MONOMER or MetaCyc_GJ9K_2416_MONOMER.
- an oxidized electron-transfer flavoprotein + a 2,3,4-saturated fatty acyl CoA <=> a reduced electron-transfer flavoprotein + a trans-2-enoyl-CoA in the intracellular. MNXR61857_i (EC 1.3.8.-), encoded by MetaCyc_GJ9K_2239_MONOMER or MetaCyc_GJ9K_2416_MONOMER.
- a cis-3-enoyl-CoA <=> a trans-2-enoyl-CoA in the intracellular. MNXR20332_i (EC 5.3.3.8), encoded by MetaCyc_GJ9K_1525_MONOMER.